Sphingolipid metabolism in Seriola dumerili

Class: Lipid metabolism. Proteins placed by automatic annotation (unreviewed entries).

Member: sphingomyelin phosphodiesterase (EC 3.1.4.12). Genes: ENSSDUG00000019796.1 (A0A3B4V9P5)
  a sphingomyelin + H2O = phosphocholine + an N-acylsphing-4-enine + H(+) [RHEA:19253]
  an N-(acyl)-sphingosylphosphocholine + H2O = an N-acyl-sphingoid base + phosphocholine + H(+) [RHEA:45300]
  1-O-octadecyl-sn-glycero-3-phosphocholine + H2O = 1-O-octadecyl-sn-glycerol + phosphocholine + H(+) [RHEA:39923]
  a sphingosylphosphocholine + H2O = a sphingoid base + phosphocholine + H(+) [RHEA:45296]
  1-hexadecanoyl-sn-glycero-3-phosphocholine + H2O = 1-hexadecanoyl-sn-glycerol + phosphocholine + H(+) [RHEA:41119]
  N-(hexadecanoyl)-sphing-4-enine-1-phosphocholine + H2O = N-hexadecanoylsphing-4-enine + phosphocholine + H(+) [RHEA:45644]
  N-(tetracosanoyl)-sphing-4-enine-1-phosphocholine + H2O = N-tetracosanoyl-sphing-4-enine + phosphocholine + H(+) [RHEA:45324]
  N-(15Z-tetracosenoyl)sphing-4-enine-1-phosphocholine + H2O = N-(15Z-tetracosenoyl)-sphing-4-enine + phosphocholine + H(+) [RHEA:45320]
Member: sphingomyelin phosphodiesterase (EC 3.1.4.12). Genes: ENSSDUG00000005881.1 (A0A3B4TPS1)
  a sphingomyelin + H2O = phosphocholine + an N-acylsphing-4-enine + H(+) [RHEA:19253]
  N-(hexadecanoyl)-sphing-4-enine-1-phosphocholine + H2O = N-hexadecanoylsphing-4-enine + phosphocholine + H(+) [RHEA:45644]
Member: ceramidase (EC 3.5.1.23). Genes: ENSSDUG00000002108.1 (A0A3B4T9D2), ENSSDUG00000011086.1 (A0A3B4UAJ9), ENSSDUG00000019880.1 (A0A3B4V9J9)
  an N-acylsphing-4-enine + H2O = sphing-4-enine + a fatty acid [RHEA:20856]
  N-(9Z-octadecenoyl)-sphing-4-enine + H2O = sphing-4-enine + (9Z)-octadecenoate [RHEA:41299]
  an N-acylsphinganine + H2O = sphinganine + a fatty acid [RHEA:33551]
Member. Genes: ENSSDUG00000001904.1 (A0A3B4T8N9), ENSSDUG00000007278.1 (A0A3B4TV41), ENSSDUG00000012168.1 (A0A3B4UDC5), ENSSDUG00000012314.1 (A0A3B4UGQ0), ENSSDUG00000013462.1 (A0A3B4UJN5), ENSSDUG00000015102.1 (A0A3B4USG5), ENSSDUG00000017021.1 (A0A3B4UYB9), ENSSDUG00000018716.1 (A0A3B4V5G1), ENSSDUG00000019486.1 (A0A3B4V8H9)
  sphinganine + octadecanoyl-CoA = N-(octadecanoyl)-sphinganine + CoA + H(+) [RHEA:36547]
Member. Genes: ENSSDUG00000002652.1 (A0A3B4TBK8)
  N-(9Z-octadecenoyl)-sphing-4-enine + UDP-alpha-D-xylose = beta-D-xylosyl-(1<->1')-N-(9Z-octadecenoyl)-sphing-4-enine + UDP + H(+) [RHEA:70247]
  UDP-alpha-D-xylose + an N-acylsphing-4-enine = a beta-D-xylosyl-(1<->1')-N-acylsphing-4-enine + UDP + H(+) [RHEA:70243]
Other members. Genes: ENSSDUG00000010684.1 (A0A3B4U7P5), ENSSDUG00000023720.1 (A0A3B4VQU7)
